5-methoxycarbonylmethyl-2-thiouridine-tRNA biosynthesis in Uncinocarpus reesii 1704

Class: tRNA modification. Proteins placed by automatic annotation (unreviewed entries).

Member: tRNA carboxymethyluridine synthase (EC 2.3.1.311). Genes: UREG_04331 (C4JNC5)
  uridine(34) in tRNA + acetyl-CoA + S-adenosyl-L-methionine + H2O = 5-(carboxymethyl)uridine(34) in tRNA + 5'-deoxyadenosine + L-methionine + CoA + 2 H(+) [RHEA:61020]
Other members. Genes: UREG_00663 (C4JDN1), UREG_00449 (C4JE25), UREG_03136 (C4JPG5), UREG_03535 (C4JR53), UREG_05591 (C4JT02), NCS2 (UREG_04972, C4JV19)
